A KEGG organism pathway
Organism: Halopseudomonas sp. SMJS2 (Prokaryotes > Bacteria > other Gammaproteobacteria > Halopseudomonas)
The steps and any description are KEGG's general ones. This genome's genes are matched to them by orthology.

Genes:
  recJ (QAO71_03710): (GenBank) single-stranded-DNA-specific exonuclease RecJ [K07462; EC 3.1.-.-]
  ssb (QAO71_01510): (GenBank) single-stranded DNA-binding protein [K03111]
  recR (QAO71_05760): (GenBank) recombination mediator RecR [K06187]
  recA (QAO71_12305): (GenBank) recombinase RecA [K03553]
  polA (QAO71_00230): (GenBank) DNA polymerase I [K02335; EC 2.7.7.7]
  ruvA (QAO71_11990): (GenBank) Holliday junction branch migration protein RuvA [K03550]
  ruvB (QAO71_11985): (GenBank) Holliday junction branch migration DNA helicase RuvB [K03551; EC 5.6.2.4]
  ruvC (QAO71_11995): (GenBank) crossover junction endodeoxyribonuclease RuvC [K01159; EC 3.1.21.10]
  recG (QAO71_16275): (GenBank) ATP-dependent DNA helicase RecG [K03655; EC 5.6.2.4]
  dnaN (QAO71_00010): (GenBank) DNA polymerase III subunit beta [K02338; EC 2.7.7.7]
  QAO71_01195: primosomal protein N' [K04066; EC 5.6.2.4]

The pathway described above: Homologous recombination - Halopseudomonas sp. SMJS2
KEGG pathway hasm03440
Class: Genetic Information Processing > Replication and repair
